Cobalamine/B12 biosynthesis in Empedobacter falsenii 1681-1

Genome GCF_013488205.1 (Bacteroidota); 4 of 24 orthologous groups present.

- CysG, Uroporphyrinogen-III C-methyltransferase (COG0007; EC 2.1.1.107): FH779_RS11850 (WP_180904849.1, 270 aa)
- PduO, Cob(II)alamin adenosyltransferase (COG2096; EC 2.5.1.17): FH779_RS07635 (WP_038330418.1, 188 aa)
- CobS, Cobalamin synthase CobS (adenosylcobinamide-GDP ribazoletransferase) (COG0368; EC 2.7.8.26): FH779_RS13685 (WP_180905102.1, 258 aa)
- CobT, NaMN:DMB phosphoribosyltransferase (COG2038; EC 2.4.2.21): FH779_RS13680 (WP_180905101.1, 339 aa)
Not found in this genome: CobF (COG2243), CobJ (COG1010), CobM (COG2875), CobK (COG2099), CobL (COG2241), CobL (COG2242), CobH (COG2082), CobB (COG1797), CobN (COG1429), CobT2 (COG4547), BtuR (COG2109), CobQ (COG1492), CbiB (COG1270), CobY (COG2266), CobU (COG2087), CbiK (COG4822), SirB (COG2138), CbiG (COG2073), CbiD (COG1903), CbiZ (COG1865)
